Glycolysis in Penicillium polonicum

Class: Carbohydrate degradation. Proteins placed by automatic annotation (unreviewed entries).

Sub-pathway: D-glyceraldehyde 3-phosphate and glycerone phosphate from D-glucose
Step 1 of 4: hexokinase (EC 2.7.1.1). Genes: PENPOL_c016G08933 (A0A1V6NA57), PENPOL_c006G01866 (A0A1V6NL49)
  a D-hexose + ATP = a D-hexose 6-phosphate + ADP + H(+) [RHEA:22740]
  D-fructose + ATP = D-fructose 6-phosphate + ADP + H(+) [RHEA:16125]
Step 2 of 4: glucose-6-phosphate isomerase (EC 5.3.1.9). Genes: pgi (PENPOL_c003G10672, A0A1V6NS86)
  alpha-D-glucose 6-phosphate = beta-D-fructose 6-phosphate [RHEA:11816]
Step 3 of 4: 6-phosphofructokinase (EC 2.7.1.11). Genes: PENPOL_c001G09599 (A0A1V6P2A4)
  beta-D-fructose 6-phosphate + ATP = beta-D-fructose 1,6-bisphosphate + ADP + H(+) [RHEA:16109]
Step 4 of 4: fructose-bisphosphate aldolase (EC 4.1.2.13). Genes: PENPOL_c021G08844 (A0A1V6N7F0), PENPOL_c007G02241 (A0A1V6NIE9), PENPOL_c001G10285 (A0A1V6P4D3)
  beta-D-fructose 1,6-bisphosphate = D-glyceraldehyde 3-phosphate + dihydroxyacetone phosphate [RHEA:14729]

Sub-pathway: D-glyceraldehyde 3-phosphate from glycerone phosphate
Step 1 of 1: triose-phosphate isomerase (EC 5.3.1.1). Genes: PENPOL_c003G04669 (A0A1V6NTI4), PENPOL_c001G02176 (A0A1V6P217)
  D-glyceraldehyde 3-phosphate = dihydroxyacetone phosphate [RHEA:18585]

Sub-pathway: pyruvate from D-glyceraldehyde 3-phosphate
Step 1 of 5: glyceraldehyde-3-phosphate dehydrogenase (phosphorylating) (EC 1.2.1.12); glyceraldehyde-3-phosphate dehydrogenase (NAD(P)(+)) (phosphorylating) (EC 1.2.1.59). Genes: PENPOL_c026G07194 (A0A1V6N6B9)
  D-glyceraldehyde 3-phosphate + phosphate + NAD(+) = (2R)-3-phospho-glyceroyl phosphate + NADH + H(+) [RHEA:10300]
Step 3 of 5: phosphoglycerate mutase (2,3-diphosphoglycerate-dependent) (EC 5.4.2.11); phosphoglycerate mutase (2,3-diphosphoglycerate-independent) (EC 5.4.2.12). Genes: PENPOL_c001G09587 (A0A1V6P4G0)
  (2R)-2-phosphoglycerate = (2R)-3-phosphoglycerate [RHEA:15901]
Step 4 of 5: phosphopyruvate hydratase (EC 4.2.1.11). Genes: PENPOL_c004G02408 (A0A1V6NR35), PENPOL_c003G06410 (A0A1V6NSI7)
  (2R)-2-phosphoglycerate = phosphoenolpyruvate + H2O [RHEA:10164]
Step 5 of 5: pyruvate kinase (EC 2.7.1.40). Genes: PENPOL_c004G07942 (A0A1V6NQ89)
  pyruvate + ATP = phosphoenolpyruvate + ADP + H(+) [RHEA:18157]

Not placed at a step:
Other members. Genes: PENPOL_c023G00811 (A0A1V6N6W4), PENPOL_c008G04479 (A0A1V6NH64), PENPOL_c001G09498 (A0A1V6P2Y7), PENPOL_c001G04474 (A0A1V6P4G7)
